A KEGG organism pathway
Organism: Neisseria dentiae (Prokaryotes > Bacteria > Betaproteobacteria > Neisseria)
The steps and any description are KEGG's general ones. This genome's genes are matched to them by orthology.

## Reaction sequence 1 (genes listed for only part of it)
1. Pyruvate => (R)-2-Methylmalate. Reaction R07399. No gene is listed for this step.
2. (R)-2-Methylmalate <=> 2-Methylmaleate. (R)-2-Methylmalate <=> 2-Methylmaleate + H2O (R03896, EC 4.2.1.35). Catalysed by 3-isopropylmalate/(R)-2-methylmalate dehydratase large subunit: leuC (H3L92_05010); 3-isopropylmalate/(R)-2-methylmalate dehydratase small subunit: leuD (H3L92_05020).
3. 2-Methylmaleate <=> D-erythro-3-Methylmalate. 2-Methylmaleate + H2O <=> D-erythro-3-Methylmalate (R03898, EC 4.2.1.35). Catalysed by 3-isopropylmalate/(R)-2-methylmalate dehydratase large subunit: leuC; 3-isopropylmalate/(R)-2-methylmalate dehydratase small subunit: leuD.
4. D-erythro-3-Methylmalate <=> 2-Oxobutanoate. 2-Oxobutanoate + CO2 + NADH + H+ <=> D-erythro-3-Methylmalate + NAD+ (R00994, EC 1.1.1.85). Catalysed by 3-isopropylmalate dehydrogenase: leuB (H3L92_04145).

## Further reactions
  Pyruvate => (S)-2-Acetolactate. (S)-2-Acetolactate + CO2 <=> 2 Pyruvate (R00226, EC 2.2.1.6). Catalysed by acetolactate synthase I/II/III large subunit: ilvB (H3L92_01915); acetolactate synthase I/III small subunit: ilvN (H3L92_01920).

This pathway is C5-Branched dibasic acid metabolism - Neisseria dentiae.
KEGG pathway ndn00660
Class: Metabolism > Carbohydrate metabolism
